Target: Usp37
Organism: Rattus norvegicus (translated from human by orthology)
Evidence: text mining, prediction, high-throughput screens or automatic expansion of pathway diagrams; not curated as such by hand
Identifier: A0A8I6GH62

Text-mined or predicted regulation:
- A6J4J4 acts on Usp37 [REACH; PMID 34606619]
- Transcription factors without a cited paper, each regulates transcription of Usp37: A0A8I5ZMQ8, A6IHU9, Foxa1, Gata3, Spi1 [PAZAR, DoRothEA confidence D]; E2f6 [ENCODE-proximal]; Egr1 [ENCODE-proximal, PAZAR, DoRothEA confidence D]; Nr2c2, Zfx [JASPAR, ReMap, DoRothEA confidence C]